Organism: Schrenkiella parvula
Source: MapMan bin assignment (PLAZA 5.0)

MATE family (49):
Sp1g10280, Sp1g11520, Sp1g13490, Sp1g20740, Sp1g28610, Sp1g28620, Sp1g28630, Sp1g34550, Sp1g38000, Sp2g02650, Sp2g05250, Sp2g15700, Sp2g19480, Sp2g28460, Sp2g28465, Sp3g06950, Sp3g19700, Sp3g21210, Sp3g23060, Sp4g00520, Sp4g16640, Sp4g20660, Sp4g20850, Sp5g03950, Sp5g21720,
Sp5g21730, Sp5g21740, Sp5g21760, Sp5g26310, Sp5g26940, Sp5g28880, Sp6g00420, Sp6g14300, Sp6g14670, Sp6g24680, Sp6g26520, Sp6g33030, Sp7g20080, Sp7g20090, Sp7g20100, Sp7g20850, Sp7g21120, Sp7g23670, Sp7g27060, Sp7g36800, Sp7g37390, SpUn0020_0040, SpUn0480_0010, SpUn0480_0020

Lipid-linked oligosaccharide transporter (1):
Sp6g35240

MapMan bin: Solute transport > carrier-mediated transport > MOP superfamily
Identifier: 24.2.4
Parent bin: Solute transport > carrier-mediated transport
Child terms with annotated genes: Solute transport > carrier-mediated transport > MOP superfamily > MATE family (49); Solute transport > carrier-mediated transport > MOP superfamily > lipid-linked oligosaccharide transporter (RFT) (1)
